Riboflavin biosynthesis in Streptococcus vicugnae

Class: Cofactor biosynthesis. Proteins placed by automatic annotation (unreviewed entries).

Sub-pathway: 2-hydroxy-3-oxobutyl phosphate from D-ribulose 5-phosphate
Step 1 of 1: 3,4-dihydroxy-2-butanone-4-phosphate synthase (EC 4.1.99.12); GTP cyclohydrolase II (EC 3.5.4.25). Genes: ribA (E0E04_01355, A0A4R5G6D2)
  D-ribulose 5-phosphate = (2S)-2-hydroxy-3-oxobutyl phosphate + formate + H(+) [RHEA:18457]
  GTP + 4 H2O = 2,5-diamino-6-hydroxy-4-(5-phosphoribosylamino)-pyrimidine + formate + 2 phosphate + 3 H(+) [RHEA:23704]

Sub-pathway: 5-amino-6-(D-ribitylamino)uracil from GTP
Step 2 of 4: diaminohydroxyphosphoribosylaminopyrimidine deaminase (EC 3.5.4.26); 5-amino-6-(5-phosphoribosylamino)uracil reductase (EC 1.1.1.193). Genes: ribD (E0E04_01365, A0A4R5G7S9)
  2,5-diamino-6-hydroxy-4-(5-phosphoribosylamino)-pyrimidine + H2O + H(+) = 5-amino-6-(5-phospho-D-ribosylamino)uracil + NH4(+) [RHEA:21868]
  5-amino-6-(5-phospho-D-ribitylamino)uracil + NADP(+) = 5-amino-6-(5-phospho-D-ribosylamino)uracil + NADPH + H(+) [RHEA:17845]

Sub-pathway: riboflavin from 2-hydroxy-3-oxobutyl phosphate and 5-amino-6-(D-ribitylamino)uracil
Step 1 of 2: 6,7-dimethyl-8-ribityllumazine synthase (EC 2.5.1.78). Genes: ribH (E0E04_01350, A0A4R5G754)
  (2S)-2-hydroxy-3-oxobutyl phosphate + 5-amino-6-(D-ribitylamino)uracil = 6,7-dimethyl-8-(1-D-ribityl)lumazine + phosphate + 2 H2O + H(+) [RHEA:26152]
